Organism: Saccharothrix variisporea. Proteins placed by automatic annotation (unreviewed entries).

Sub-pathway: pyridoxal 5'-phosphate from pyridoxine 5'-phosphate
Step 1 of 1: pyridoxal 5'-phosphate synthase (EC 1.4.3.5). Genes: pdxH (DFJ66_4261, A0A495XDT5)
  pyridoxine 5'-phosphate + O2 = pyridoxal 5'-phosphate + H2O2 [RHEA:15149]
  pyridoxamine 5'-phosphate + O2 + H2O = pyridoxal 5'-phosphate + H2O2 + NH4(+) [RHEA:15817]

Pathway: pyridoxal 5'-phosphate salvage (cofactor metabolism) in Saccharothrix variisporea.
